EMBL GEMs Ureaplasma diversum NCTC 246: Glycolysis / Gluconeogenesis
Organism: Ureaplasma diversum NCTC 246
13 reactions and 7 genes.
The model file names no subsystems; reactions are grouped by the subsystem or pathway that their identifiers have in BiGG, VMH, KEGG or MetaCyc, so a group may be only a fragment of its pathway.

1. Enolase (ENO), EC 4.2.1.11
   D-Glycerate 2-phosphate <=> H2O + Phosphoenolpyruvate  (cytosol)
   Genes: WP_038103456.1

2. Pyruvate kinase (PYK), EC 2.7.1.40
   ADP + H+ + Phosphoenolpyruvate => ATP + Pyruvate  (cytosol)
   Genes: WP_038103468.1

3. L-lactate dehydrogenase (LDH_L), EC 1.1.1.27
   L-Lactate + Nicotinamide adenine dinucleotide <=> H+ + Nicotinamide adenine dinucleotide - reduced + Pyruvate  (cytosol)

4. Phosphoenolpyruvate synthase (PPS), EC 2.7.9.2
   ATP + H2O + Pyruvate => AMP + 2 H+ + Phosphoenolpyruvate + Phosphate  (cytosol)

5. Glucose-1-phosphatase (G1PP), EC 3.1.3.10
   D-Glucose 1-phosphate + H2O => D-Glucose + Phosphate  (cytosol)

6. Hexokinase (D-glucose:ATP) (HEX1), EC 2.7.1.2
   ATP + D-Glucose => ADP + D-Glucose 6-phosphate + H+  (cytosol)

7. Phosphoglycerate mutase (PGM), EC 5.4.2.12
   D-Glycerate 2-phosphate <=> 3-Phospho-D-glycerate  (cytosol)
   Genes: WP_038103219.1

8. Phosphoglycerate kinase (PGK), EC 2.7.2.3
   3-Phospho-D-glycerate + ATP <=> 3-Phospho-D-glyceroyl phosphate + ADP  (cytosol)
   Genes: WP_038101867.1

9. Glyceraldehyde-3-phosphate dehydrogenase (NAD(P)+) (phosphorylating) (GAPDi_nadp), EC 1.2.1.59
   3-Phospho-D-glyceroyl phosphate + H+ + Nicotinamide adenine dinucleotide phosphate - reduced => Glyceraldehyde 3-phosphate + Nicotinamide adenine dinucleotide phosphate + Phosphate  (cytosol)

10. Fructose-bisphosphate aldolase (FBA), EC 4.1.2.13
   D-Fructose 1,6-bisphosphate <=> Dihydroxyacetone phosphate + Glyceraldehyde 3-phosphate  (cytosol)
   Genes: WP_038102472.1

11. Triose-phosphate isomerase (TPI), EC 5.3.1.1
   Dihydroxyacetone phosphate <=> Glyceraldehyde 3-phosphate  (cytosol)
   Genes: WP_038103217.1

12. Fructose-bisphosphatase (FBP), EC 3.1.3.11
   D-Fructose 1,6-bisphosphate + H2O => D-Fructose 6-phosphate + Phosphate  (cytosol)

13. Phosphofructokinase (PFK), EC 2.7.1.11
   ATP + D-Fructose 6-phosphate => ADP + D-Fructose 1,6-bisphosphate + H+  (cytosol)
   Genes: WP_038103454.1